Transport, Outer Membrane Porin in Thorsellia anophelis DSM 18579 (part 2 of 2)
Subsystem of EMBL GEMs Thorsellia anophelis DSM 18579, a genome-scale metabolic model of Thorsellia anophelis DSM 18579. It holds 218 reactions and 11 genes.
The model file names no subsystems; reactions are grouped by the subsystem or pathway that their identifiers have in BiGG, VMH, KEGG or MetaCyc, so a group may be only a fragment of its pathway.

109. D-glucuronat transport via diffusion (extracellular to periplasm) (GLCURtex)
   D-Glucuronate [extracellular space] <-> D-Glucuronate [periplasm]
   Genes: WP_093317696.1 or WP_093317852.1 or WP_093318614.1 or WP_093320896.1 or WP_093322192.1 or WP_093322765.1

110. L-glutamine transport via diffusion (extracellular to periplasm) (GLNtex)
   L-Glutamine [extracellular space] <-> L-Glutamine [periplasm]
   Genes: WP_093317696.1 or WP_093318614.1 or WP_093320896.1 or WP_093322765.1

111. L-glutamate transport via diffusion (extracellular to periplasm) (GLUtex)
   L-Glutamate [extracellular space] <-> L-Glutamate [periplasm]
   Genes: WP_093317696.1 or WP_093318614.1 or WP_093320896.1 or WP_093322765.1

112. Glyceraldehyde transport via diffusion (extracellular to periplasm) (GLYALDtex)
   D-Glyceraldehyde [extracellular space] <-> D-Glyceraldehyde [periplasm]
   Genes: WP_093317696.1 or WP_093318614.1 or WP_093320896.1 or WP_093322765.1

113. Glycine betaine transport via diffusion (extracellular to periplasm) (GLYBtex)
   Glycine betaine [extracellular space] <-> Glycine betaine [periplasm]
   Genes: WP_093317696.1 or WP_093318614.1 or WP_093320896.1 or WP_093322765.1

114. Glycerol-2-phosphate transport via diffusion (extracellular to periplasm) (GLYC2Ptex)
   Glycerol 2-phosphate [extracellular space] <-> Glycerol 2-phosphate [periplasm]
   Genes: WP_093317696.1 or WP_093318614.1 or WP_093320896.1 or WP_093322765.1

115. Glycerol-3-phosphate transport via diffusion (extracellular to periplasm) (GLYC3Ptex)
   Glycerol 3-phosphate [extracellular space] <-> Glycerol 3-phosphate [periplasm]
   Genes: WP_093317696.1 or WP_093318614.1 or WP_093320896.1 or WP_093322765.1

116. Glycolate transport via diffusion (extracellular to periplasm) (GLYCLTtex)
   Glycolate [extracellular space] <-> Glycolate [periplasm]
   Genes: WP_093317696.1 or WP_093318614.1 or WP_093320896.1 or WP_093322765.1

117. Glycerol transport via diffusion (extracellular to periplasm) (GLYCtex)
   Glycerol [extracellular space] <-> Glycerol [periplasm]
   Genes: WP_093317696.1 or WP_093317852.1 or WP_093318614.1 or WP_093320896.1 or WP_093322192.1 or WP_093322765.1

118. Glycine transport via diffusion (extracellular to periplasm) (GLYtex)
   Glycine [extracellular space] <-> Glycine [periplasm]
   Genes: WP_093317696.1 or WP_093318614.1 or WP_093320896.1 or WP_093322765.1

119. GMP transport via diffusion (extracellular to periplasm) (GMPtex)
   GMP [extracellular space] <-> GMP [periplasm]
   Genes: WP_093317696.1 or WP_093318614.1 or WP_093320896.1 or WP_093322765.1

120. Guanosine transport via diffusion (extracellular to periplasm) (GSNtex)
   Guanosine [extracellular space] <-> Guanosine [periplasm]
   Genes: WP_093317696.1 or WP_093318614.1 or WP_093320896.1 or WP_093322765.1

121. Glutathione transport via diffusion (extracellular to periplasm) (GTHRDtex)
   Reduced glutathione [extracellular space] <-> Reduced glutathione [periplasm]
   Genes: WP_093317696.1 or WP_093318614.1 or WP_093320896.1 or WP_093322765.1

122. GTP transport via diffusion (extracellular to periplasm) (GTPtex)
   GTP [extracellular space] <-> GTP [periplasm]
   Genes: WP_093317696.1 or WP_093318614.1 or WP_093320896.1 or WP_093322765.1

123. Hydrogen peroxide transport via diffusion (external) (H2O2tex)
   Hydrogen peroxide [extracellular space] <-> Hydrogen peroxide [periplasm]
   Genes: WP_093317696.1 or WP_093318614.1 or WP_093320896.1 or WP_093322765.1

124. H2O transport via diffusion (extracellular to periplasm) (H2Otex)
   H2O [extracellular space] <-> H2O [periplasm]
   Genes: WP_093317252.1 or WP_093317696.1 or WP_093317852.1 or WP_093318614.1 or WP_093320896.1 or WP_093322192.1 or WP_093322765.1 (can also be spontaneous)

125. H2s transport via diffusion (extracellular to periplasm) (H2Stex)
   Hydrogen sulfide [extracellular space] <-> Hydrogen sulfide [periplasm]
   Genes: WP_093317696.1 or WP_093318614.1 or WP_093320896.1 or WP_093322765.1

126. Hydrogen transport via diffusion (extracellular to periplasm) (H2tex)
   H2 [extracellular space] <-> H2 [periplasm]
   Genes: WP_093317696.1 or WP_093317852.1 or WP_093318614.1 or WP_093320896.1 or WP_093322192.1 or WP_093322765.1

127. Mercury (Hg+2) transport via diffusion (extracellular to periplasm) (HG2tex)
   Hg2+ [extracellular space] <-> Hg2+ [periplasm]
   Genes: WP_093317696.1 or WP_093318614.1 or WP_093320896.1 or WP_093322765.1

128. L-histidine transport via diffusion (extracellular to periplasm) (HIStex)
   L-Histidine [extracellular space] <-> L-Histidine [periplasm]
   Genes: WP_093317696.1 or WP_093318614.1 or WP_093320896.1 or WP_093322765.1

129. Proton transport via diffusion (extracellular to periplasm) (Htex)
   H+ [extracellular space] <-> H+ [periplasm]
   Genes: WP_093317696.1 or WP_093317852.1 or WP_093318614.1 or WP_093320896.1 or WP_093322192.1 or WP_093322765.1

130. Hexanoate transport via diffusion (extracellular to periplasm) (HXAtex)
   Hexanoate (n-C6:0) [extracellular space] <-> Hexanoate (n-C6:0) [periplasm]
   Genes: WP_093317696.1 or WP_093318614.1 or WP_093320896.1 or WP_093322765.1

131. Hypoxanthine transport via diffusion (extracellular to periplasm) (HYXNtex)
   Hypoxanthine [extracellular space] <-> Hypoxanthine [periplasm]
   Genes: WP_093317696.1 or WP_093317852.1 or WP_093318614.1 or WP_093320896.1 or WP_093322192.1 or WP_093322765.1

132. Citrate transport via diffusion extracellular to periplasm (ICITtex)
   Isocitrate [extracellular space] <-> Isocitrate [periplasm]
   Genes: WP_093317207.1 or WP_093317696.1 or WP_093318614.1 or WP_093320896.1 or WP_093322765.1

133. IMP transport via diffusion (extracellular to periplasm) (IMPtex)
   IMP [extracellular space] <-> IMP [periplasm]
   Genes: WP_093317696.1 or WP_093318614.1 or WP_093320896.1 or WP_093322765.1

134. Indole transport via diffusion (extracellular to periplasm) (INDOLEtex)
   Indole [extracellular space] <-> Indole [periplasm]
   Genes: WP_093317696.1 or WP_093318614.1 or WP_093320896.1 or WP_093322765.1

135. Inositol transport via diffusion (extracellular to periplasm) (INSTtex)
   Myo-Inositol [extracellular space] <-> Myo-Inositol [periplasm]
   Genes: WP_093317696.1 or WP_093318614.1 or WP_093320896.1 or WP_093322765.1

136. Potassium transport via diffusion (extracellular to periplasm) (Ktex)
   Potassium [extracellular space] <-> Potassium [periplasm]
   Genes: WP_093317696.1 or WP_093317852.1 or WP_093318614.1 or WP_093320896.1 or WP_093322192.1 or WP_093322765.1

137. L-alanyl-L-glutamate transport via diffusion (extracellular to periplasm) (LALALGLUtex)
   L-alanine-L-glutamate [extracellular space] <-> L-alanine-L-glutamate [periplasm]
   Genes: WP_093317696.1 or WP_093318614.1 or WP_093320896.1 or WP_093322765.1

138. Lactose transport via diffusion (extracellular to periplasm) (LCTStex)
   Lactose [extracellular space] <-> Lactose [periplasm]
   Genes: WP_093317696.1 or WP_093318614.1 or WP_093320896.1 or WP_093322765.1

139. L-leucine transport via diffusion (extracellular to periplasm) (LEUtex)
   L-Leucine [extracellular space] <-> L-Leucine [periplasm]
   Genes: WP_093317696.1 or WP_093317852.1 or WP_093318614.1 or WP_093320896.1 or WP_093322192.1 or WP_093322765.1

140. Lipoate transport via diffusion (extracellular to periplasm) (LIPOtex)
   Lipoate [extracellular space] <-> Lipoate [periplasm]
   Genes: WP_093317696.1 or WP_093318614.1 or WP_093320896.1 or WP_093322765.1

141. L-lactate transport via diffusion (extracellular to periplasm) (L_LACtex)
   L-Lactate [extracellular space] <-> L-Lactate [periplasm]
   Genes: WP_093317696.1 or WP_093318614.1 or WP_093320896.1 or WP_093322765.1

142. L-lysine transport via diffusion (extracellular to periplasm) (LYStex)
   L-Lysine [extracellular space] <-> L-Lysine [periplasm]
   Genes: WP_093317696.1 or WP_093317852.1 or WP_093318614.1 or WP_093320896.1 or WP_093322192.1 or WP_093322765.1

143. D-Malate transport via diffusion (extracellular to periplasm) (MALDtex)
   D-Malate [extracellular space] <-> D-Malate [periplasm]
   Genes: WP_093317696.1 or WP_093318614.1 or WP_093320896.1 or WP_093322765.1

144. Malate transport via diffusion (extracellular to periplasm) (MALtex)
   L-Malate [extracellular space] <-> L-Malate [periplasm]
   Genes: WP_093317696.1 or WP_093318614.1 or WP_093320896.1 or WP_093322765.1

145. 2-O-alpha-mannosyl-D-glycerate transport via diffusion (extracellular to periplasm) (MANGLYCtex)
   2(alpha-D-Mannosyl)-D-glycerate [extracellular space] <-> 2(alpha-D-Mannosyl)-D-glycerate [periplasm]
   Genes: WP_093317696.1 or WP_093318614.1 or WP_093320896.1 or WP_093322765.1

146. Melibiose transport via diffusion (extracellular to periplasm) (MELIBtex)
   Melibiose [extracellular space] <-> Melibiose [periplasm]
   Genes: WP_093317696.1 or WP_093318614.1 or WP_093320896.1 or WP_093322765.1

147. Methanol transport via diffusion (extracellular to periplasm) (MEOHtex)
   Methanol [extracellular space] <-> Methanol [periplasm]
   Genes: WP_093317696.1 or WP_093317852.1 or WP_093318614.1 or WP_093320896.1 or WP_093322192.1 or WP_093322765.1

148. L-methionine transport via diffusion (extracellular to periplasm) (METtex)
   L-Methionine [extracellular space] <-> L-Methionine [periplasm]
   Genes: WP_093317696.1 or WP_093318614.1 or WP_093320896.1 or WP_093322765.1

149. Magnesium (Mg+2) transport via diffusion (extracellular to periplasm) (MG2tex)
   Magnesium [extracellular space] <-> Magnesium [periplasm]
   Genes: WP_093317696.1 or WP_093317852.1 or WP_093318614.1 or WP_093320896.1 or WP_093322192.1 or WP_093322765.1

150. Minocycline transport via diffusion (extracellular to periplasm) (MINCYCtex)
   Minocycline [extracellular space] <-> Minocycline [periplasm]
   Genes: WP_093317696.1 or WP_093318614.1 or WP_093320896.1 or WP_093322765.1

151. Manganese (Mn+2) transport via diffusion (extracellular to periplasm) (MNtex)
   Mn2+ [extracellular space] <-> Mn2+ [periplasm]
   Genes: WP_093317696.1 or WP_093317852.1 or WP_093318614.1 or WP_093320896.1 or WP_093322192.1 or WP_093322765.1

152. Molybdate transport via diffusion (extracellular to periplasm) (MOBDtex)
   Molybdate [extracellular space] <-> Molybdate [periplasm]
   Genes: WP_093317696.1 or WP_093317852.1 or WP_093318614.1 or WP_093320896.1 or WP_093322192.1 or WP_093322765.1

153. Nitrious oxide transport via diffusion (extracellular to periplasm) (N2Otex)
   Nitrous oxide [extracellular space] <-> Nitrous oxide [periplasm]
   Genes: WP_093317696.1 or WP_093318614.1 or WP_093320896.1 or WP_093322765.1

154. Nicotinic acid transport via diffusion (extracellular to periplasm) (NACtex)
   Nicotinate [extracellular space] <-> Nicotinate [periplasm]
   Genes: WP_093317696.1 or WP_093318614.1 or WP_093320896.1 or WP_093322765.1

155. Sodium transport via diffusion (extracellular to periplasm) (NAtex)
   Sodium [extracellular space] <-> Sodium [periplasm]
   Genes: WP_093317696.1 or WP_093317852.1 or WP_093318614.1 or WP_093320896.1 or WP_093322192.1 or WP_093322765.1

156. Ammonia transport via diffusion (extracellular to periplasm) (NH4tex)
   Ammonium [extracellular space] <-> Ammonium [periplasm]
   Genes: WP_093317696.1 or WP_093317852.1 or WP_093318614.1 or WP_093320896.1 or WP_093322192.1 or WP_093322765.1 (can also be spontaneous)

157. Nickel transport via diffusion (extracellular to periplasm) (NI2tex)
   Nickel [extracellular space] <-> Nickel [periplasm]
   Genes: WP_093317696.1 or WP_093317852.1 or WP_093318614.1 or WP_093320896.1 or WP_093322192.1 or WP_093322765.1

158. NMN transport via diffusion (extracellular to periplasm) (NMNtex)
   NMN [extracellular space] <-> NMN [periplasm]
   Genes: WP_093317696.1 or WP_093318614.1 or WP_093320896.1 or WP_093322765.1

159. Nitrite transport via diffusion (extracellular to periplasm) (NO2tex)
   Nitrite [extracellular space] <-> Nitrite [periplasm]
   Genes: WP_093317696.1 or WP_093317852.1 or WP_093318614.1 or WP_093320896.1 or WP_093322192.1 or WP_093322765.1

160. Nitrate transport via diffusion (extracellular to periplasm) (NO3tex)
   Nitrate [extracellular space] <-> Nitrate [periplasm]
   Genes: WP_093317696.1 or WP_093317852.1 or WP_093318614.1 or WP_093320896.1 or WP_093322192.1 or WP_093322765.1

161. Nitric oxide transport via diffusion (extracellular to periplasm) (NOtex)
   Nitric oxide [extracellular space] <-> Nitric oxide [periplasm]
   Genes: WP_093317696.1 or WP_093318614.1 or WP_093320896.1 or WP_093322765.1

162. Oxygen transport via diffusion (extracellular to periplasm) (O2tex)
   O2 [extracellular space] <-> O2 [periplasm]
   Genes: WP_093317696.1 or WP_093318614.1 or WP_093320896.1 or WP_093322765.1

163. Oxaloacetate transport via diffusion extracellular to periplasm (OAAtex), EC 5.3.2.2
   Oxaloacetate [extracellular space] <-> Oxaloacetate [periplasm]
   Genes: WP_093317207.1 or WP_093317696.1 or WP_093318614.1 or WP_093320896.1 or WP_093322765.1

164. Octanoate transport via diffusion (extracellular to periplasm) (OCTAtex)
   Octanoate (n-C8:0) [extracellular space] <-> Octanoate (n-C8:0) [periplasm]
   Genes: WP_093317696.1 or WP_093318614.1 or WP_093320896.1 or WP_093322765.1

165. Ornithine transport via diffusion (extracellular to periplasm) (ORNtex)
   Ornithine [extracellular space] <-> Ornithine [periplasm]
   Genes: WP_093317696.1 or WP_093318614.1 or WP_093320896.1 or WP_093322765.1

166. Orotate transport via diffusion (extracellular to periplasm) (OROTtex)
   Orotate [extracellular space] <-> Orotate [periplasm]
   Genes: WP_093317696.1 or WP_093318614.1 or WP_093320896.1 or WP_093322765.1

167. Phenethylacetaldehyde transport via diffusion (extracellular to periplasm) (PACALDtex)
   Phenylacetaldehyde [extracellular space] <-> Phenylacetaldehyde [periplasm]
   Genes: WP_093317696.1 or WP_093318614.1 or WP_093320896.1 or WP_093322765.1

168. L-phenylalanine transport via diffusion (extracellular to periplasm) (PHEtex)
   L-Phenylalanine [extracellular space] <-> L-Phenylalanine [periplasm]
   Genes: WP_093317696.1 or WP_093318614.1 or WP_093320896.1 or WP_093322765.1

169. Phosphate transport via diffusion (extracellular to periplasm) (PItex)
   Phosphate [extracellular space] <-> Phosphate [periplasm]
   Genes: WP_093317696.1 or WP_093317852.1 or WP_093318614.1 or WP_093320896.1 or WP_093322192.1 or WP_093322765.1

170. Propionate transport via diffusion (PPAtex)
   Propionate (n-C3:0) [extracellular space] <-> Propionate (n-C3:0) [periplasm]
   Genes: WP_093317696.1 or WP_093317852.1 or WP_093318614.1 or WP_093320896.1 or WP_093322192.1 or WP_093322765.1

171. 3-phenylpropionate transport via diffusion (extracellular to periplasm) (PPPNtex)
   Phenylpropanoate [extracellular space] <-> Phenylpropanoate [periplasm]
   Genes: WP_093317696.1 or WP_093318614.1 or WP_093320896.1 or WP_093322765.1

172. L-Prolinylglycine transport via diffusion (extracellular to periplasm) (PROGLYtex)
   L-Prolinylglycine [extracellular space] <-> L-Prolinylglycine [periplasm]
   Genes: WP_093317696.1 or WP_093318614.1 or WP_093320896.1 or WP_093322765.1

173. L-proline transport via diffusion (extracellular to periplasm) (PROtex)
   L-Proline [extracellular space] <-> L-Proline [periplasm]
   Genes: WP_093317696.1 or WP_093318614.1 or WP_093320896.1 or WP_093322765.1

174. Putrescine transport via diffusion (extracellular to periplasm) (PTRCtex)
   Putrescine [extracellular space] <-> Putrescine [periplasm]
   Genes: WP_093317696.1 or WP_093318614.1 or WP_093320896.1 or WP_093322765.1

175. Pyridoxamine transport via diffusion (extracellular) (PYDAMtex)
   Pyridoxamine [extracellular space] <-> Pyridoxamine [periplasm]
   Genes: WP_093317696.1 or WP_093318614.1 or WP_093320896.1 or WP_093322765.1

176. Pyruvate transport via diffusion (extracellular to periplasm) (PYRtex)
   Pyruvate [extracellular space] <-> Pyruvate [periplasm]
   Genes: WP_093317696.1 or WP_093317852.1 or WP_093318614.1 or WP_093320896.1 or WP_093322192.1 or WP_093322765.1

177. Quinate transport via diffusion (extracellular to periplasm) (QUIN2tex)
   Quinate [extracellular space] <-> Quinate [periplasm]
   Genes: WP_093317696.1 or WP_093318614.1 or WP_093320896.1 or WP_093322765.1

178. Raffinose transport transport via diffusion extracellular to periplasm (RAFFtex)
   Raffinose [extracellular space] <-> Raffinose [periplasm]
   Genes: WP_093317207.1 or WP_093317696.1 or WP_093318614.1 or WP_093320896.1 or WP_093322765.1

179. Ribose transport via diffusion (extracellular to periplasm) (RIBtex)
   D-Ribose [extracellular space] <-> D-Ribose [periplasm]
   Genes: WP_093317696.1 or WP_093318614.1 or WP_093320896.1 or WP_093322765.1

180. Salicin transport transport via diffusion extracellular to periplasm (SALCNtex)
   Salicin [extracellular space] <-> Salicin [periplasm]
   Genes: WP_093317207.1 or WP_093317696.1 or WP_093318614.1 or WP_093320896.1 or WP_093322765.1

181. L-serine transport via diffusion (extracellular to periplasm) (SERtex)
   L-Serine [extracellular space] <-> L-Serine [periplasm]
   Genes: WP_093317696.1 or WP_093318614.1 or WP_093320896.1 or WP_093322765.1

182. Sulfite transport via diffusion (extracellular to periplasm) (SO3tex)
   Sulfite [extracellular space] <-> Sulfite [periplasm]
   Genes: WP_093317696.1 or WP_093317852.1 or WP_093318614.1 or WP_093320896.1 or WP_093322192.1 or WP_093322765.1

183. Sulfate transport via diffusion (extracellular to periplasm) (SO4tex)
   Sulfate [extracellular space] <-> Sulfate [periplasm]
   Genes: WP_093317696.1 or WP_093317852.1 or WP_093318614.1 or WP_093320896.1 or WP_093322192.1 or WP_093322765.1

184. Spermidine transport via diffusion (extracellular to periplasm) (SPMDtex)
   Spermidine [extracellular space] <-> Spermidine [periplasm]
   Genes: WP_093317696.1 or WP_093318614.1 or WP_093320896.1 or WP_093322765.1

185. Succinate transport via diffusion (extracellular to periplasm) (SUCCtex)
   Succinate [extracellular space] <-> Succinate [periplasm]
   Genes: WP_093317696.1 or WP_093318614.1 or WP_093320896.1 or WP_093322765.1

186. Sucrose transport transport via diffusion (extracellular to periplasm) (SUCRtex)
   Sucrose [extracellular space] <-> Sucrose [periplasm]
   Genes: WP_093317696.1 or WP_093318614.1 or WP_093320896.1 or WP_093322765.1

187. Sucrose transport via permease (SUCtpp)
   Sucrose [periplasm] -> Sucrose [cytosol]
   Genes: WP_093318038.1

188. D-tartrate transport via diffusion (extracellular to periplasm) (TARTRDtex)
   D-tartrate [extracellular space] <-> D-tartrate [periplasm]
   Genes: WP_093317696.1 or WP_093318614.1 or WP_093320896.1 or WP_093322765.1

189. Tartrate transport via diffusion (extracellular to periplasm) (TARTRtex)
   L-tartrate [extracellular space] <-> L-tartrate [periplasm]
   Genes: WP_093317696.1 or WP_093318614.1 or WP_093320896.1 or WP_093322765.1

190. Taurine transport via diffusion (extracellular to periplasm) (TAURtex)
   Taurine [extracellular space] <-> Taurine [periplasm]
   Genes: WP_093317696.1 or WP_093317852.1 or WP_093318614.1 or WP_093320896.1 or WP_093322192.1 or WP_093322765.1

191. Thiocyanate transport via diffusion (extracellular to periplasm) (TCYNTtex)
   Thiocyanate [extracellular space] <-> Thiocyanate [periplasm]
   Genes: WP_093317696.1 or WP_093318614.1 or WP_093320896.1 or WP_093322765.1

192. Tetrathionate transport via diffusion extracellular to periplasm (TETtex)
   Tetrathionate [extracellular space] <-> Tetrathionate [periplasm]
   Genes: WP_093317207.1 or WP_093317696.1 or WP_093318614.1 or WP_093320896.1 or WP_093322765.1

193. Thymidine transport via diffusion (extracellular to periplasm) (THMDtex)
   Thymidine [extracellular space] <-> Thymidine [periplasm]
   Genes: WP_093317696.1 or WP_093318614.1 or WP_093320896.1 or WP_093322765.1

194. Thiamine transport via diffusion (extracellular to periplasm) (THMtex)
   Thiamin [extracellular space] <-> Thiamin [periplasm]
   Genes: WP_093317696.1 or WP_093318614.1 or WP_093320896.1 or WP_093322765.1

195. L-threonine transport via diffusion (extracellular to periplasm) (THRtex)
   L-Threonine [extracellular space] <-> L-Threonine [periplasm]
   Genes: WP_093317696.1 or WP_093318614.1 or WP_093320896.1 or WP_093322765.1

196. Trimethylamine N-oxide transport via diffusion (extracellular to periplasm) (TMAOtex)
   Trimethylamine N-oxide [extracellular space] <-> Trimethylamine N-oxide [periplasm]
   Genes: WP_093317696.1 or WP_093318614.1 or WP_093320896.1 or WP_093322765.1

197. Trimethylamine transport via diffusion (extracellular to periplasm) (TMAtex)
   Trimethylamine [extracellular space] <-> Trimethylamine [periplasm]
   Genes: WP_093317696.1 or WP_093318614.1 or WP_093320896.1 or WP_093322765.1

198. Trehalose transport via diffusion (extracellular to periplasm) (TREtex)
   Trehalose [extracellular space] <-> Trehalose [periplasm]
   Genes: WP_093317696.1 or WP_093318614.1 or WP_093320896.1 or WP_093322765.1

199. L-tryptophan transport via diffusion (extracellular to periplasm) (TRPtex)
   L-Tryptophan [extracellular space] <-> L-Tryptophan [periplasm]
   Genes: WP_093317696.1 or WP_093318614.1 or WP_093320896.1 or WP_093322765.1

200. Thiosulfate transport via diffusion (extracellular to periplasm) (TSULtex)
   Thiosulfate [extracellular space] <-> Thiosulfate [periplasm]
   Genes: WP_093317696.1 or WP_093317852.1 or WP_093318614.1 or WP_093320896.1 or WP_093322192.1 or WP_093322765.1

201. Tetracycline transport via diffusion (extracellular to periplasm) (TTRCYCtex)
   Tetracycline [extracellular space] <-> Tetracycline [periplasm]
   Genes: WP_093317696.1 or WP_093318614.1 or WP_093320896.1 or WP_093322765.1

202. Tyramine transport via diffusion (extracellular to periplasm) (TYMtex)
   Tyramine [extracellular space] <-> Tyramine [periplasm]
   Genes: WP_093317696.1 or WP_093318614.1 or WP_093320896.1 or WP_093322765.1

203. L-tyrosine transport via diffusion (extracellular to periplasm) (TYRtex)
   L-Tyrosine [extracellular space] <-> L-Tyrosine [periplasm]
   Genes: WP_093317696.1 or WP_093318614.1 or WP_093320896.1 or WP_093322765.1

204. UDP-N-acetyl-D-glucosamine transport via diffusion (extracellular to periplasm) (UACGAMtex)
   UDP-N-acetyl-D-glucosamine [extracellular space] <-> UDP-N-acetyl-D-glucosamine [periplasm]
   Genes: WP_093317696.1 or WP_093318614.1 or WP_093320896.1 or WP_093322765.1

205. UDP-N-acetyl-D-galactosamine transport via diffusion (extracellular to periplasm) (UDPACGALtex)
   UDP-N-acetyl-D-galactosamine [extracellular space] <-> UDP-N-acetyl-D-galactosamine [periplasm]
   Genes: WP_093317696.1 or WP_093318614.1 or WP_093320896.1 or WP_093322765.1

206. UDPgalactose transport via diffusion (extracellular to periplasm) (UDPGALtex)
   UDPgalactose [extracellular space] <-> UDPgalactose [periplasm]
   Genes: WP_093317696.1 or WP_093318614.1 or WP_093320896.1 or WP_093322765.1

207. UDP-D-glucuronate transport via diffusion (extracellular to periplasm) (UDPGLCURtex)
   UDP-D-glucuronate [extracellular space] <-> UDP-D-glucuronate [periplasm]
   Genes: WP_093317696.1 or WP_093318614.1 or WP_093320896.1 or WP_093322765.1

208. UDPglucose transport via diffusion (extracellular to periplasm) (UDPGtex)
   UDPglucose [extracellular space] <-> UDPglucose [periplasm]
   Genes: WP_093317696.1 or WP_093318614.1 or WP_093320896.1 or WP_093322765.1

209. UMP transport via diffusion (extracellular to periplasm) (UMPtex)
   UMP [extracellular space] <-> UMP [periplasm]
   Genes: WP_093317696.1 or WP_093318614.1 or WP_093320896.1 or WP_093322765.1

210. Uracil transport via diffusion (extracellular to periplasm) (URAtex)
   Uracil [extracellular space] <-> Uracil [periplasm]
   Genes: WP_093317696.1 or WP_093318614.1 or WP_093320896.1 or WP_093322765.1

211. Urea transport via diffusion (extracellular to periplasm) (UREAtex)
   Urea [extracellular space] <-> Urea [periplasm]
   Genes: WP_093317696.1 or WP_093318614.1 or WP_093320896.1 or WP_093322765.1

212. L-valine transport via diffusion (extracellular to periplasm) (VALtex)
   L-Valine [extracellular space] <-> L-Valine [periplasm]
   Genes: WP_093317696.1 or WP_093317852.1 or WP_093318614.1 or WP_093320896.1 or WP_093322192.1 or WP_093322765.1

213. Xanthine transport via diffusion (extracellular to periplasm) (XANtex)
   Xanthine [extracellular space] <-> Xanthine [periplasm]
   Genes: WP_093317696.1 or WP_093318614.1 or WP_093320896.1 or WP_093322765.1

214. XMP transport via diffusion (extracellular to periplasm) (XMPtex)
   Xanthosine 5'-phosphate [extracellular space] <-> Xanthosine 5'-phosphate [periplasm]
   Genes: WP_093317696.1 or WP_093318614.1 or WP_093320896.1 or WP_093322765.1

215. Xanthosine transport via diffusion (extracellular to periplasm) (XTSNtex)
   Xanthosine [extracellular space] <-> Xanthosine [periplasm]
   Genes: WP_093317696.1 or WP_093318614.1 or WP_093320896.1 or WP_093322765.1

216. D-xylose transport via diffusion (extracellular to periplasm) (XYLtex)
   D-Xylose [extracellular space] <-> D-Xylose [periplasm]
   Genes: WP_093317696.1 or WP_093318614.1 or WP_093320896.1 or WP_093322765.1

217. L-xylulose transport via diffusion (extracellular to periplasm) (XYLUtex)
   L-Xylulose [extracellular space] <-> L-Xylulose [periplasm]
   Genes: WP_093317696.1 or WP_093318614.1 or WP_093320896.1 or WP_093322765.1

218. Zinc (Zn+2) transport via diffusion (extracellular to periplasm) (Zn2tex)
   Zinc [extracellular space] <-> Zinc [periplasm]
   Genes: WP_093317696.1 or WP_093317852.1 or WP_093318614.1 or WP_093320896.1 or WP_093322192.1 or WP_093322765.1